Trehalose biosynthesis in Cuniculiplasma divulgatum

Class: Glycan biosynthesis. Proteins placed by automatic annotation (unreviewed entries).

Member: trehalose-phosphatase (EC 3.1.3.12). Genes: CPM_1525 (A0A1R4A8P6)
  alpha,alpha-trehalose 6-phosphate + H2O = alpha,alpha-trehalose + phosphate [RHEA:23420]
Other members. Genes: CPM_0719 (A0A1R4A6K1)
